# Arginine biosynthesis - Thalassotalea psychrophila
KEGG pathway tpsy00220
Organism: Thalassotalea psychrophila (Prokaryotes > Bacteria > other Gammaproteobacteria > Thalassotalea)
Projected from a reference pathway through KEGG orthologs, so not all of it need apply to this organism.
Only part of this genome's gene assignments is listed here.
Class: Metabolism > Amino acid metabolism

[Ornithine biosynthesis, glutamate => ornithine (module M00028, complete in this genome)]
Step 1: L-Glutamate => N-Acetyl-L-glutamate. Acetyl-CoA + L-Glutamate <=> CoA + N-Acetyl-L-glutamate (R00259, EC 2.3.1.1). Catalysed by argininosuccinate lyase / amino-acid N-acetyltransferase: argH (RGQ13_18545).
Step 2: N-Acetyl-L-glutamate => N-Acetyl-L-glutamate 5-phosphate. ATP + N-Acetyl-L-glutamate <=> ADP + N-Acetyl-L-glutamate 5-phosphate (R02649, EC 2.7.2.8). Catalysed by acetylglutamate kinase: argB (RGQ13_18560).
Step 3: N-Acetyl-L-glutamate 5-phosphate => N-Acetyl-L-glutamate 5-semialdehyde. N-Acetyl-L-glutamate 5-semialdehyde + Orthophosphate + NADP+ <=> N-Acetyl-L-glutamate 5-phosphate + NADPH + H+ (R03443, EC 1.2.1.38). Catalysed by N-acetyl-gamma-glutamyl-phosphate reductase: argC (RGQ13_18565).
Step 4: N-Acetyl-L-glutamate 5-semialdehyde => N-Acetylornithine. N-Acetylornithine + 2-Oxoglutarate <=> N-Acetyl-L-glutamate 5-semialdehyde + L-Glutamate (R02283, EC 2.6.1.11). Catalysed by acetylornithine/N-succinyldiaminopimelate aminotransferase: RGQ13_17135.
Step 5: N-Acetylornithine => L-Ornithine. N-Acetylornithine + H2O <=> Acetate + L-Ornithine (R00669, EC 3.5.1.16). Catalysed by acetylornithine deacetylase: argE (RGQ13_18570).

[Arginine biosynthesis, ornithine => arginine (module M00844, complete in this genome)]
Step 1: Carbamoyl phosphate + L-Ornithine => L-Citrulline. Carbamoyl phosphate + L-Ornithine <=> Orthophosphate + L-Citrulline (R01398, EC 2.1.3.3). Catalysed by ornithine carbamoyltransferase: RGQ13_18555.
Step 2: L-Citrulline + L-Aspartate => N-(L-Arginino)succinate. ATP + L-Citrulline + L-Aspartate <=> AMP + Diphosphate + N-(L-Arginino)succinate (R01954, EC 6.3.4.5). Catalysed by argininosuccinate synthase: RGQ13_18550.
Step 3: N-(L-Arginino)succinate => L-Arginine + Fumarate. N-(L-Arginino)succinate <=> Fumarate + L-Arginine (R01086, EC 4.3.2.1). Catalysed by argininosuccinate lyase / amino-acid N-acetyltransferase: argH.

[Ornithine-ammonia cycle (module M00978, partly present)]
Step 1: Ammonia => L-Glutamine. ATP + L-Glutamate + Ammonia <=> ADP + Orthophosphate + L-Glutamine (R00253, EC 6.3.1.2). Catalysed by glutamine synthetase: glnA (RGQ13_16925).
Step 2: L-Glutamine => Carbamoyl phosphate. 2 ATP + L-Glutamine + HCO3- + H2O <=> 2 ADP + Orthophosphate + L-Glutamate + Carbamoyl phosphate (R00575, EC 6.3.5.5). Catalysed by carbamoyl-phosphate synthase large subunit: carB (RGQ13_12370); carbamoyl-phosphate synthase small subunit: carA (RGQ13_12375).
Step 3: Carbamoyl phosphate => L-Citrulline. Reaction R01398 (RGQ13_18555), as in step 1 of module M00844.
Step 4: L-Citrulline => N-(L-Arginino)succinate. Reaction R01954 (RGQ13_18550), as in step 2 of module M00844.
Step 5: N-(L-Arginino)succinate => L-Arginine. Reaction R01086 (argH), as in step 3 of module M00844.
Step 6: L-Arginine => CO2 + Ammonia. Reaction R13308.

[Further reactions]
- N-Acetyl-L-citrulline => L-Citrulline. N-Acetyl-L-citrulline + H2O <=> Acetate + L-Citrulline (R09107, EC 3.5.1.16). Catalysed by acetylornithine deacetylase: argE.
- L-Glutamate <=> Ammonia. L-Glutamate + NAD+ + H2O <=> 2-Oxoglutarate + Ammonia + NADH + H+ (R00243, EC 1.4.1.2). Catalysed by glutamate dehydrogenase: RGQ13_10315, RGQ13_11820.
- L-Glutamine => Ammonia. L-Glutamine + H2O <=> L-Glutamate + Ammonia (R00256, EC 6.3.5.5). Catalysed by carbamoyl-phosphate synthase large subunit: carB; carbamoyl-phosphate synthase small subunit: carA.
- 2-Oxoglutarate => L-Glutamate. L-Alanine + 2-Oxoglutarate <=> Pyruvate + L-Glutamate (R00258, EC 2.6.1.2). Catalysed by alanine-synthesizing transaminase: RGQ13_11445.
- 2-Oxoglutarate => L-Glutamate. L-Aspartate + 2-Oxoglutarate <=> Oxaloacetate + L-Glutamate (R00355, EC 2.6.1.1). Catalysed by aspartate aminotransferase: RGQ13_01450.

[Modules complete in this genome]
- Ornithine biosynthesis, glutamate => ornithine (M00028)
- Arginine biosynthesis, ornithine => arginine (M00844)
